Organism: Solanum pennellii
Source: SpennelliiCyc enzyme list, placed on PMN pathways by enzyme name (computationally predicted pathway/genome database)

Reaction steps:
1. a 5,10-methenyltetrahydrofolate + H2O <=> an N10-formyltetrahydrofolate + H+ (EC 3.5.4.9)
   enzyme: methenyltetrahydrofolate cyclohydrolase, encoded by Sopen08g015350, Sopen10g031480, Sopen01g038080
2. an N10-formyltetrahydrofolate + N1-(5-phospho-β-D-ribosyl)glycinamide => a tetrahydrofolate + N2-formyl-N1-(5-phospho-β-D-ribosyl)glycinamide + H+ (EC 2.1.2.2)
   enzyme: phosphoribosylglycinamide formyltransferase, encoded by Sopen11g006890

Genes (4): Sopen08g015350, Sopen10g031480, Sopen01g038080, Sopen11g006890

The pathway described above is: tetrahydrofolate salvage from 5,10-methenyltetrahydrofolate

Identifier: PWY-6613
Synonyms: folic acid salvage; folate salvage; THF salvage
Pathway class: Folate Biosynthesis
Linked pathways: 5,6,7,8-tetrahydrofolate -> folate polyglutamylation
Evidence in the reference record: experimental

Summary (from the reference record of this pathway):
General Background

Tetrahydrofolate (vitamin B9) and its derivatives, commonly termed folates, are essential cofactors that facilitate the transfer of one-carbon units from donor molecules into important biosynthetic pathways leading to methionine, purine, and pyrimidine biosynthesis. Folates also mediate the interconversion of serine and glycine, play a role in histidine catabolism [PMID 11001804], and in plants are also involved in photorespiration, amino acid metabolism and chloroplastic protein biosynthesis [PMID 11960743] [PMID 12644692].

Folates are abundant in green leaves, and folic acid was initially isolated from a large amount (four tons) of spinach leaves. The name folate is derived from the Latin folium (leaf) [PMID 3067148].

Folates are modified by the addition of glutamate moieties conjugated one to another via a series of γ-glutamyl links to form an oligo-γ-glutamyl tail. The polyglutamylated forms are usually preferred by the enzymes that use folates since the turnover rate of those compounds is markedly increased [PMID 9190084]. In addition, in eukaryotic cells the glutamylated forms of folate facilitate the retention of the vitamin within the cell and its subcellular compartments [PMID 1916088].

tetrahydropteroyl mono-L-glutamate (H4PteGlu1) is merely the parent structure of this large family of coenzymes. Members of the family differ in the oxidation state of the pteridine ring, the character of the one-carbon substituent at the N5 and N10 positions (see folate transformations I), and the number of conjugated glutamate residues (see folate polyglutamylation).

About This Pathway

While plants and many microorganisms can synthesize folate coenzymes by the de novo synthesis pathway (see superpathway of tetrahydrofolate biosynthesis), many of them are also capable of salvaging folate from different varieties, such as the 5,10-methenyl form, or the 5- or 10-formyl forms. This pathway describes the conversion of pre-existing 5,10-methylene-tetrahydrofolate and N10-formyl-tetrahydrofolate to tetrahydrofolate.

As vertebrates are not able to synthesize folate in vivo, they are absolutely dependent on nutritional sources, making folate a vitamin. Food folates exist mainly as the polyglutamylated forms N5-methyl-tetrahydrofolate and N10-formyl-tetrahydrofolate (formyl-H4PteGlun) [PMID 405403]. The polyglutamyl folates are first hydrolyzed to monoglutamate forms by γ-glutamyl hydrolase, and subsequently metabolized into N5-methyl-tetrahydropteroyl mono-L-glutamate. More about that process is found at the pathway glutamate removal from folates.

Insufficient supply of the vitamin in vertebrates leads to anemia in adults, and has been shown to cause neural tube malformation in human embryos [PMID 11744531]. In addition, folate defficiency has been linked to a number of other birth defects, several types of cancer, dementia, affective disorders, Down's syndrom, and serious conditions affecting pregnancy outcome (for a review, see [PMID 11001804]).
